Organism: Cyclobacterium qasimii. Proteins placed by automatic annotation (unreviewed entries).

Sub-pathway: phosphatidylethanolamine from CDP-diacylglycerol
Step 2 of 2: phosphatidylserine decarboxylase (EC 4.1.1.65). Genes: psd (CQA01_46920, A0A512CIV8)
  a 1,2-diacyl-sn-glycero-3-phospho-L-serine + H(+) = a 1,2-diacyl-sn-glycero-3-phosphoethanolamine + CO2 [RHEA:20828]

Pathway: phosphatidylethanolamine biosynthesis (phospholipid metabolism) in Cyclobacterium qasimii.
